Pathway: kallikrein-kinin cascade pathway
Species: Chlorocebus sabaeus
Database: Rat Genome Database Pathway Ontology annotations
Description: The kallikrein-kinin system (KKS) cascade generates several bioactive kinins with roles in vasodilation, release of inflammatory mediators and stimulation of sensory neurons. Kinins also play a role in the renal handling of sodium and water metabolism. In the latter case, the system parallels renin-angiotensin (RAS); the two systems can cross-talk.
Identifier: PW:0000526
Parent terms: is a signaling pathway pertinent to immunity; is a sensory system signaling pathway; is a peptide and protein metabolic pathway; part of cardiovascular system homeostasis pathway
Child terms with annotated genes: kinin signaling pathway (6)
Evidence codes: ISO sequence orthology

Genes annotated directly (15):
- A2M (alpha-2-macroglobulin): ISO PMID:16177542
- BDKRB1 (bradykinin receptor B1): ISO PMID:16177542
- BDKRB2 (bradykinin receptor B2): ISO PMID:16177542
- CPM (carboxypeptidase M): ISO PMID:16177542
- CPN1 (carboxypeptidase N subunit 1): ISO PMID:16177542
- F12 (coagulation factor XII): ISO PMID:16177542
- KLK1 (kallikrein 1): ISO PMID:16177542
- KLKB1 (kallikrein B1): ISO PMID:16177542
- KNG1 (kininogen 1): ISO PMID:16177542
- MME (membrane metalloendopeptidase): ISO PMID:16177542
- PRCP (prolylcarboxypeptidase): ISO PMID:18396440
- SERPINA4 (serpin family A member 4): ISO PMID:16177542
- SERPING1 (serpin family G member 1): ISO PMID:16177542
- XPNPEP1 (X-prolyl aminopeptidase 1): ISO PMID:16177542
- XPNPEP2 (X-prolyl aminopeptidase 2): ISO PMID:16177542

Further genes annotated to more specific terms (3):
- ARRB2 (arrestin beta 2)
- GRK4 (G protein-coupled receptor kinase 4)
- ARRB1 (arrestin beta 1)
